Cyanoamino acid metabolism - Aquiluna sp. KACHI24
KEGG pathway aqk00460
Organism: Aquiluna sp. KACHI24 (Prokaryotes > Bacteria > Actinomycetota > Aquiluna)
The steps and any description are KEGG's general ones. This genome's genes are matched to them by orthology.
Only part of this genome's gene assignments is listed here.
Class: Metabolism > Metabolism of other amino acids

[Reactions]
- Dhurrin => (S)-4-Hydroxymandelonitrile. Dhurrin + H2O <=> (S)-4-Hydroxymandelonitrile + beta-D-Glucose (R10035, EC 3.2.1.21). Catalysed by beta-glucosidase: bglB (AKACHI_03780).
- Glycine <=> L-Serine. 5,10-Methylenetetrahydrofolate + Glycine + H2O <=> Tetrahydrofolate + L-Serine (R00945, EC 2.1.2.1). Catalysed by glycine hydroxymethyltransferase: glyA1 (AKACHI_02320).
- Prunasin => Mandelonitrile. Prunasin + H2O <=> Mandelonitrile + D-Glucose (R02558, EC 3.2.1.21). Catalysed by beta-glucosidase: bglB.
- Amygdalin => Prunasin. Prunasin + D-Glucose <=> Amygdalin + H2O (R02985, EC 3.2.1.21). Catalysed by beta-glucosidase: bglB.
- Lotaustralin => (2R)-2-Hydroxy-2-methylbutanenitrile. Lotaustralin + H2O <=> (2R)-2-Hydroxy-2-methylbutanenitrile + beta-D-Glucose (R10039, EC 3.2.1.21). Catalysed by beta-glucosidase: bglB.
- Linamarin => Acetone cyanohydrin. Linamarin + H2O <=> Acetone cyanohydrin + beta-D-Glucose (R10040, EC 3.2.1.21). Catalysed by beta-glucosidase: bglB.
